N-acetylmuramate degradation in Otariodibacter oris

Class: Amino-sugar metabolism. Proteins placed by automatic annotation (unreviewed entries).

Member: N-acetylmuramic acid 6-phosphate etherase (EC 4.2.1.126). Genes: murQ (DES31_0040, A0A420XHE9)
  N-acetyl-D-muramate 6-phosphate + H2O = N-acetyl-D-glucosamine 6-phosphate + (R)-lactate [RHEA:26410]
